# Benzoate degradation - Methanocella conradii
KEGG pathway mez00362
Organism: Methanocella conradii (Prokaryotes > Archaea > Methanobacteriota > Methanocella)
Derived from the reference map by orthology, which does not show that the pathway is active here.
Class: Metabolism > Xenobiotics biodegradation and metabolism

[Reactions]
(S)-3-Hydroxybutanoyl-CoA => Acetoacetyl-CoA. (S)-3-Hydroxybutanoyl-CoA + NADP+ <=> Acetoacetyl-CoA + NADPH + H+ (R01976, EC 1.1.1.157). Catalysed by 3-hydroxybutyryl-CoA dehydrogenase: Mtc_1457.
Acetoacetyl-CoA => Acetyl-CoA. 2 Acetyl-CoA <=> CoA + Acetoacetyl-CoA (R00238, EC 2.3.1.9). Catalysed by acetyl-CoA C-acetyltransferase: Mtc_2447, Mtc_1458.
